Organism: Amycolatopsis dendrobii. Proteins placed by automatic annotation (unreviewed entries).

Member: phenylacetate--CoA ligase (EC 6.2.1.30). Genes: paaF (H4281_19275, A0A7W3VY49)
  2-phenylacetate + ATP + CoA = phenylacetyl-CoA + AMP + diphosphate [RHEA:20956]

Pathway: phenylacetate degradation (aromatic compound metabolism) in Amycolatopsis dendrobii.
